S-adenosyl-L-methionine biosynthesis in Candidatus Viridilinea mediisalina

Class: Amino-acid biosynthesis. Proteins placed by automatic annotation (unreviewed entries).

Sub-pathway: S-adenosyl-L-methionine from L-methionine
Step 1 of 1: methionine adenosyltransferase (EC 2.5.1.6). Genes: metK (CJ255_08240, A0A2A6RKW7)
  L-methionine + ATP + H2O = S-adenosyl-L-methionine + phosphate + diphosphate [RHEA:21080]
